L-threonine biosynthesis in Limibacillus halophilus

Class: Amino-acid biosynthesis. Proteins placed by automatic annotation (unreviewed entries).

Sub-pathway: L-threonine from L-aspartate
Step 1 of 5: aspartate kinase (EC 2.7.2.4). Genes: FHR98_002632 (A0A839SXR6)
  L-aspartate + ATP = 4-phospho-L-aspartate + ADP [RHEA:23776]
Step 2 of 5: aspartate-semialdehyde dehydrogenase (EC 1.2.1.11). Genes: asd (FHR98_002766, A0A839SXQ9)
  L-aspartate 4-semialdehyde + phosphate + NADP(+) = 4-phospho-L-aspartate + NADPH + H(+) [RHEA:24284]
Step 4 of 5: homoserine kinase (EC 2.7.1.39). Genes: thrB (FHR98_002240, A0A839SSU9)
  L-homoserine + ATP = O-phospho-L-homoserine + ADP + H(+) [RHEA:13985]
Step 5 of 5: threonine synthase (EC 4.2.3.1). Genes: FHR98_003017 (A0A839SV74)
  O-phospho-L-homoserine + H2O = L-threonine + phosphate [RHEA:10840]

Not placed at a step:
Other members. Genes: FHR98_002061 (A0A839SXM0)
